Na+-translocating Fd:NADH oxidoreductase in Leclercia adecarboxylata USDA-ARS-USMARC-60222

Genome GCF_001518835.1 (Gammaproteobacteria); 6 of 6 orthologous groups present.

- RnfA, Na+-translocating ferredoxin:NAD+ oxidoreductase RNF, RnfA subunit (COG4657; EC 7.2.1.2): APT61_RS12545 (WP_032617852.1, 193 aa)
- RnfB, Na+-translocating ferredoxin:NAD+ oxidoreductase RNF, RnfB subunit (COG2878; EC 7.2.1.2): APT61_RS12550 (WP_059308105.1, 192 aa)
- RnfC, Na+-translocating ferredoxin:NAD+ oxidoreductase  RNF, RnfC subunit (COG4656; EC 7.2.1.2): APT61_RS12555 (WP_059308106.1, 769 aa)
- RnfD, Na+-translocating ferredoxin:NAD+ oxidoreductase  RNF, RnfD subunit (COG4658; EC 7.2.1.2): APT61_RS12560 (WP_059308107.1, 350 aa)
- RnfE, Na+-translocating ferredoxin:NAD+ oxidoreductase  RNF, RnfE subunit (COG4660; EC 7.2.1.2): APT61_RS12570 (WP_059308109.1, 228 aa)
- RnfG, Na+-translocating ferredoxin:NAD+ oxidoreductase RNF, RnfG subunit (COG4659; EC 7.2.1.2): APT61_RS12565 (WP_059308108.1, 206 aa)
